# Fatty acid degradation - Scylla paramamosain (green mud crab)
KEGG pathway sprm00071
Organism: Scylla paramamosain (green mud crab) (Eukaryotes > Animals > other Arthropods > Crustaceans)
Genes are placed on KEGG's reference pathway by orthology. The organism may not use every step.
Only part of this genome's gene assignments is listed here.
Class: Metabolism > Lipid metabolism

## beta-Oxidation (module M00087, complete in this genome)
1. Palmitoyl-CoA => trans-Hexadec-2-enoyl-CoA. Palmitoyl-CoA + FAD <=> trans-Hexadec-2-enoyl-CoA + FADH2 (R01279, EC 1.3.8.7, 1.3.8.8, 1.3.8.9). Catalysed by acyl-CoA dehydrogenase: Mcad (135089076); long-chain-acyl-CoA dehydrogenase: 135090209; very long chain acyl-CoA dehydrogenase: Acadvl (135094647).
2. trans-Hexadec-2-enoyl-CoA <=> (S)-3-Hydroxyhexadecanoyl-CoA. (S)-3-Hydroxyhexadecanoyl-CoA <=> trans-Hexadec-2-enoyl-CoA + H2O (R04738, EC 4.2.1.17). Catalysed by enoyl-CoA hydratase: Echs1 (135103459); enoyl-CoA hydratase / long-chain 3-hydroxyacyl-CoA dehydrogenase: Mtpalpha (135096295).
3. (S)-3-Hydroxyhexadecanoyl-CoA <=> 3-Oxopalmitoyl-CoA. (S)-3-Hydroxyhexadecanoyl-CoA + NAD+ <=> 3-Oxopalmitoyl-CoA + NADH + H+ (R04737, EC 1.1.1.211, 1.1.1.35). Catalysed by 3-hydroxyacyl-CoA dehydrogenase: 135090551; enoyl-CoA hydratase / long-chain 3-hydroxyacyl-CoA dehydrogenase: Mtpalpha.
4. 3-Oxopalmitoyl-CoA <=> Tetradecanoyl-CoA + Acetyl-CoA. Tetradecanoyl-CoA + Acetyl-CoA <=> CoA + 3-Oxopalmitoyl-CoA (R03991, EC 2.3.1.16). Catalysed by acetyl-CoA acyltransferase 2: yip2 (135094400); acetyl-CoA acyltransferase: Mtpbeta (135116002).
5. Tetradecanoyl-CoA => trans-Tetradec-2-enoyl-CoA. Tetradecanoyl-CoA + FAD <=> trans-Tetradec-2-enoyl-CoA + FADH2 (R03990, EC 1.3.8.7, 1.3.8.8, 1.3.8.9). Catalysed by acyl-CoA dehydrogenase: Mcad; long-chain-acyl-CoA dehydrogenase: 135090209; very long chain acyl-CoA dehydrogenase: Acadvl.
6. trans-Tetradec-2-enoyl-CoA <=> (S)-3-Hydroxytetradecanoyl-CoA. (S)-3-Hydroxytetradecanoyl-CoA <=> trans-Tetradec-2-enoyl-CoA + H2O (R04740, EC 4.2.1.17). Catalysed by enoyl-CoA hydratase: Echs1; enoyl-CoA hydratase / long-chain 3-hydroxyacyl-CoA dehydrogenase: Mtpalpha.
7. (S)-3-Hydroxytetradecanoyl-CoA <=> 3-Oxotetradecanoyl-CoA. (S)-3-Hydroxytetradecanoyl-CoA + NAD+ <=> 3-Oxotetradecanoyl-CoA + NADH (R04739, EC 1.1.1.211, 1.1.1.35). Catalysed by 3-hydroxyacyl-CoA dehydrogenase: 135090551; enoyl-CoA hydratase / long-chain 3-hydroxyacyl-CoA dehydrogenase: Mtpalpha.
8. 3-Oxotetradecanoyl-CoA <=> Lauroyl-CoA + Acetyl-CoA. Lauroyl-CoA + Acetyl-CoA <=> CoA + 3-Oxotetradecanoyl-CoA (R03858, EC 2.3.1.16). Catalysed by acetyl-CoA acyltransferase 2: yip2; acetyl-CoA acyltransferase: Mtpbeta.
9. Lauroyl-CoA => 2-trans-Dodecenoyl-CoA. Lauroyl-CoA + FAD <=> 2-trans-Dodecenoyl-CoA + FADH2 (R03857, EC 1.3.8.7, 1.3.8.8). Catalysed by acyl-CoA dehydrogenase: Mcad; long-chain-acyl-CoA dehydrogenase: 135090209.
10. 2-trans-Dodecenoyl-CoA <=> (S)-3-Hydroxydodecanoyl-CoA. (S)-3-Hydroxydodecanoyl-CoA <=> 2-trans-Dodecenoyl-CoA + H2O (R04170, EC 4.2.1.17). Catalysed by enoyl-CoA hydratase: Echs1; enoyl-CoA hydratase / long-chain 3-hydroxyacyl-CoA dehydrogenase: Mtpalpha.
11. (S)-3-Hydroxydodecanoyl-CoA <=> 3-Oxododecanoyl-CoA. (S)-3-Hydroxydodecanoyl-CoA + NAD+ <=> 3-Oxododecanoyl-CoA + NADH + H+ (R04741, EC 1.1.1.211, 1.1.1.35). Catalysed by 3-hydroxyacyl-CoA dehydrogenase: 135090551; enoyl-CoA hydratase / long-chain 3-hydroxyacyl-CoA dehydrogenase: Mtpalpha.
12. 3-Oxododecanoyl-CoA <=> Decanoyl-CoA + Acetyl-CoA. Decanoyl-CoA + Acetyl-CoA <=> CoA + 3-Oxododecanoyl-CoA (R04742, EC 2.3.1.16). Catalysed by acetyl-CoA acyltransferase 2: yip2; acetyl-CoA acyltransferase: Mtpbeta.
13. Decanoyl-CoA => trans-Dec-2-enoyl-CoA. Decanoyl-CoA + FAD <=> trans-Dec-2-enoyl-CoA + FADH2 (R04754, EC 1.3.8.7, 1.3.8.8). Catalysed by acyl-CoA dehydrogenase: Mcad; long-chain-acyl-CoA dehydrogenase: 135090209.
14. trans-Dec-2-enoyl-CoA <=> (S)-Hydroxydecanoyl-CoA. (S)-Hydroxydecanoyl-CoA <=> trans-Dec-2-enoyl-CoA + H2O (R04744, EC 4.2.1.17). Catalysed by enoyl-CoA hydratase: Echs1; enoyl-CoA hydratase / long-chain 3-hydroxyacyl-CoA dehydrogenase: Mtpalpha.
15. (S)-Hydroxydecanoyl-CoA <=> 3-Oxodecanoyl-CoA. (S)-Hydroxydecanoyl-CoA + NAD+ <=> 3-Oxodecanoyl-CoA + NADH + H+ (R04743, EC 1.1.1.211, 1.1.1.35). Catalysed by 3-hydroxyacyl-CoA dehydrogenase: 135090551; enoyl-CoA hydratase / long-chain 3-hydroxyacyl-CoA dehydrogenase: Mtpalpha.
16. 3-Oxodecanoyl-CoA <=> Octanoyl-CoA + Acetyl-CoA. Octanoyl-CoA + Acetyl-CoA <=> CoA + 3-Oxodecanoyl-CoA (R03778, EC 2.3.1.16). Catalysed by acetyl-CoA acyltransferase 2: yip2; acetyl-CoA acyltransferase: Mtpbeta.
17. Octanoyl-CoA => trans-Oct-2-enoyl-CoA. Octanoyl-CoA + FAD <=> trans-Oct-2-enoyl-CoA + FADH2 (R03777, EC 1.3.8.7, 1.3.8.8). Catalysed by acyl-CoA dehydrogenase: Mcad; long-chain-acyl-CoA dehydrogenase: 135090209.
18. trans-Oct-2-enoyl-CoA <=> (S)-3-Hydroxyoctanoyl-CoA. (S)-3-Hydroxyoctanoyl-CoA <=> trans-Oct-2-enoyl-CoA + H2O (R04746, EC 4.2.1.17). Catalysed by enoyl-CoA hydratase: Echs1; enoyl-CoA hydratase / long-chain 3-hydroxyacyl-CoA dehydrogenase: Mtpalpha.
19. (S)-3-Hydroxyoctanoyl-CoA <=> 3-Oxooctanoyl-CoA. (S)-3-Hydroxyoctanoyl-CoA + NAD+ <=> 3-Oxooctanoyl-CoA + NADH + H+ (R04745, EC 1.1.1.211, 1.1.1.35). Catalysed by 3-hydroxyacyl-CoA dehydrogenase: 135090551; enoyl-CoA hydratase / long-chain 3-hydroxyacyl-CoA dehydrogenase: Mtpalpha.
20. 3-Oxooctanoyl-CoA <=> Hexanoyl-CoA + Acetyl-CoA. Hexanoyl-CoA + Acetyl-CoA <=> CoA + 3-Oxooctanoyl-CoA (R04747, EC 2.3.1.16). Catalysed by acetyl-CoA acyltransferase 2: yip2; acetyl-CoA acyltransferase: Mtpbeta.
21. Hexanoyl-CoA => trans-Hex-2-enoyl-CoA. Hexanoyl-CoA + FAD <=> trans-Hex-2-enoyl-CoA + FADH2 (R04751, EC 1.3.8.1, 1.3.8.5, 1.3.8.7, 1.3.8.8). Catalysed by butyryl-CoA dehydrogenase: Arc42 (135090549); acyl-CoA dehydrogenase: Mcad; long-chain-acyl-CoA dehydrogenase: 135090209; short-chain 2-methylacyl-CoA dehydrogenase: 135089754.
22. trans-Hex-2-enoyl-CoA <=> (S)-Hydroxyhexanoyl-CoA. (S)-Hydroxyhexanoyl-CoA <=> trans-Hex-2-enoyl-CoA + H2O (R04749, EC 4.2.1.17). Catalysed by enoyl-CoA hydratase: Echs1; enoyl-CoA hydratase / long-chain 3-hydroxyacyl-CoA dehydrogenase: Mtpalpha.
23. (S)-Hydroxyhexanoyl-CoA <=> 3-Oxohexanoyl-CoA. (S)-Hydroxyhexanoyl-CoA + NAD+ <=> 3-Oxohexanoyl-CoA + NADH + H+ (R04748, EC 1.1.1.211, 1.1.1.35). Catalysed by 3-hydroxyacyl-CoA dehydrogenase: 135090551; enoyl-CoA hydratase / long-chain 3-hydroxyacyl-CoA dehydrogenase: Mtpalpha.
24. 3-Oxohexanoyl-CoA <=> Butanoyl-CoA + Acetyl-CoA. Acetyl-CoA + Butanoyl-CoA <=> CoA + 3-Oxohexanoyl-CoA (R01177, EC 2.3.1.16). Catalysed by acetyl-CoA acyltransferase 2: yip2; acetyl-CoA acyltransferase: Mtpbeta.
25. Butanoyl-CoA => Crotonoyl-CoA. Butanoyl-CoA + FAD <=> FADH2 + Crotonoyl-CoA (R01175, EC 1.3.8.1, 1.3.8.7). Catalysed by butyryl-CoA dehydrogenase: Arc42; acyl-CoA dehydrogenase: Mcad; short-chain 2-methylacyl-CoA dehydrogenase: 135089754.
26. Crotonoyl-CoA <=> (S)-3-Hydroxybutanoyl-CoA. (S)-3-Hydroxybutanoyl-CoA <=> Crotonoyl-CoA + H2O (R03026, EC 4.2.1.17). Catalysed by enoyl-CoA hydratase: Echs1; enoyl-CoA hydratase / long-chain 3-hydroxyacyl-CoA dehydrogenase: Mtpalpha.
27. (S)-3-Hydroxybutanoyl-CoA <=> Acetoacetyl-CoA. (S)-3-Hydroxybutanoyl-CoA + NAD+ <=> Acetoacetyl-CoA + NADH + H+ (R01975, EC 1.1.1.35). Catalysed by 3-hydroxyacyl-CoA dehydrogenase: 135090551.
28. Acetoacetyl-CoA <=> Acetyl-CoA. 2 Acetyl-CoA <=> CoA + Acetoacetyl-CoA (R00238, EC 2.3.1.16). Catalysed by acetyl-CoA acyltransferase 2: yip2; acetyl-CoA acyltransferase: Mtpbeta.

## Further reactions
* Hexadecanoic acid <=> Palmitoyl-CoA. ATP + Hexadecanoic acid + CoA <=> AMP + Palmitoyl-CoA + Diphosphate (R01280, EC 6.2.1.3). Catalysed by long-chain-fatty-acid---CoA ligase: bgm (135105571).
* L-Palmitoylcarnitine => Palmitoyl-CoA. Palmitoyl-CoA + L-Carnitine <=> CoA + L-Palmitoylcarnitine (R01923, EC 2.3.1.21). Catalysed by carnitine O-palmitoyltransferase 2: CPT2 (135100853).
* Glutaryl-CoA => Crotonoyl-CoA. Glutaryl-CoA + FAD <=> FADH2 + Crotonoyl-CoA + CO2 (R02487, EC 1.3.8.6). Catalysed by glutaryl-CoA dehydrogenase: 135104526.
* Primary alcohol <=> Aldehyde. Primary alcohol + NAD+ <=> Aldehyde + NADH + H+ (R00623, EC 1.1.1.1). Catalysed by S-(hydroxymethyl)glutathione dehydrogenase / alcohol dehydrogenase: Fdh (135114872).
* Aldehyde <=> Fatty acid. Aldehyde + NAD+ + H2O <=> Fatty acid + NADH + H+ (R00631, EC 1.2.1.3). Catalysed by aldehyde dehydrogenase family 9 member A1: 135093019; aldehyde dehydrogenase family 7 member A1: Aldh7A1 (135102320).

## Modules complete in this genome
* beta-Oxidation, acyl-CoA synthesis (M00086)
* beta-Oxidation (M00087)
